MapMan bin: Protein homeostasis > ubiquitin-proteasome system > ubiquitin-fold protein deconjugation > SUMO deconjugation > protease (OTS)
Species: Carpinus fangiana
Database: MapMan bin assignment (PLAZA 5.0)
Identifier: 19.2.3.2.3
Parent bin: Protein homeostasis > ubiquitin-proteasome system > ubiquitin-fold protein deconjugation > SUMO deconjugation

Genes assigned to this bin (1):
- Cfa009140
